# Histidine metabolism - Mucilaginibacter saanensis
KEGG pathway msae00340
Organism: Mucilaginibacter saanensis (Prokaryotes > Bacteria > Bacteroidota > Mucilaginibacter)
The steps and any description are KEGG's general ones. This genome's genes are matched to them by orthology.
Only part of this genome's gene assignments is listed here.
Class: Metabolism > Amino acid metabolism

[Reactions]
- Urocanate => 4-Imidazolone-5-propanoate. 4-Imidazolone-5-propanoate <=> Urocanate + H2O (R02914, EC 4.2.1.49). Catalysed by urocanate hydratase: hutU (HDF21_13300).
